# Pgpep1l
Organism: Rattus norvegicus (translated from human by orthology)
Identifier: A0A8I5ZKN2

Regulation collected from pathway and interaction resources:
1. A0A0G2JSI8 regulates transcription of Pgpep1l [HTRIdb; PMID 20610535]